# Ubiquinone and other terpenoid-quinone biosynthesis - Vibrio chagasii YSX05
KEGG pathway vcg00130
Organism: Vibrio chagasii YSX05
The steps and any description are KEGG's general ones. This genome's genes are matched to them by orthology.
Only part of this genome's gene assignments is listed here.
Class: Metabolism > Metabolism of cofactors and vitamins

[Reactions]
  2-Polyprenyl-6-hydroxyphenol => 2-Polyprenyl-6-methoxyphenol. 2-Polyprenyl-6-hydroxyphenol + S-Adenosyl-L-methionine <=> 2-Polyprenyl-6-methoxyphenol + S-Adenosyl-L-homocysteine (R08769, EC 2.1.1.222). Catalysed by 2-polyprenyl-6-hydroxyphenyl methylase / 3-demethylubiquinone-9 3-methyltransferase: ubiG (L0991_03985).
  3-Demethylubiquinol => Ubiquinol. S-Adenosyl-L-methionine + 3-Demethylubiquinol <=> S-Adenosyl-L-homocysteine + Ubiquinol (R12657, EC 2.1.1.64). Catalysed by 2-polyprenyl-6-hydroxyphenyl methylase / 3-demethylubiquinone-9 3-methyltransferase: ubiG.
